# Protein modification > phosphorylation > TKL protein kinase superfamily > RLCK-VII receptor-like protein kinase families > receptor-like protein kinase (RLCK-VIIa)

Organism: Pisum sativum
Source: MapMan bin assignment (PLAZA 5.0)

Genes assigned to this bin (36):
- Psat1g074840
- Psat1g076040
- Psat1g133080
- Psat1g182000
- Psat2g001000
- Psat2g021480
- Psat2g121960
- Psat2g124440
- Psat2g143840
- Psat2g175360
- Psat3g005080
- Psat3g043240
- Psat3g047240
- Psat3g095240
- Psat3g116840
- Psat3g139680
- Psat3g144440
- Psat3g195200
- Psat4g018200
- Psat4g037000
- Psat4g052760
- Psat4g076720
- Psat4g104400
- Psat4g130600
- Psat4g177440
- Psat4g222240
- Psat5g009960
- Psat5g033880
- Psat5g123760
- Psat5g187720
- Psat5g281440
- Psat5g284720
- Psat6g071880
- Psat6g124880
- Psat6g141080
- Psat7g216040

Identifier: 18.4.1.37.1
Parent bin: Protein modification > phosphorylation > TKL protein kinase superfamily > RLCK-VII receptor-like protein kinase families
